Pag.A09G000466.1.v3.1
Organism: Populus alba x Populus glandulosa

Receptors in cell-cell communication lists:
1. Pag.A17G000973.10.v3.1: listed by PlantPhoneDB; from orthologs
2. Pag.A17G000973.12.v3.1: listed by PlantPhoneDB; from orthologs
3. Pag.A17G000973.2.v3.1: listed by PlantPhoneDB; from orthologs
4. Pag.A17G000973.3.v3.1: listed by PlantPhoneDB; from orthologs
5. Pag.A17G000973.4.v3.1: listed by PlantPhoneDB; from orthologs
6. Pag.A17G000973.5.v3.1: listed by PlantPhoneDB; from orthologs
7. Pag.A17G000973.6.v3.1: listed by PlantPhoneDB; from orthologs
8. Pag.A17G000973.8.v3.1: listed by PlantPhoneDB; from orthologs
9. Pag.A17G000973.9.v3.1: listed by PlantPhoneDB; from orthologs